Tetrahydrofolate biosynthesis in Paracoccus salipaludis

Class: Cofactor biosynthesis. Proteins placed by automatic annotation (unreviewed entries).

Sub-pathway: 7,8-dihydrofolate from 2-amino-4-hydroxy-6-hydroxymethyl-7,8-dihydropteridine diphosphate and 4-aminobenzoate
Step 1 of 2: dihydropteroate synthase (EC 2.5.1.15). Genes: folP (CK240_00205, A0A2A2GMQ0)
  (7,8-dihydropterin-6-yl)methyl diphosphate + 4-aminobenzoate = 7,8-dihydropteroate + diphosphate [RHEA:19949]
Step 2 of 2: tetrahydrofolate synthase (EC 6.3.2.17); dihydrofolate synthase (EC 6.3.2.12). Genes: CK240_00695 (A0A2A2GNX1)
  (6S)-5,6,7,8-tetrahydrofolyl-(gamma-L-Glu)(n) + L-glutamate + ATP = (6S)-5,6,7,8-tetrahydrofolyl-(gamma-L-Glu)(n+1) + ADP + phosphate + H(+) [RHEA:10580]
  7,8-dihydropteroate + L-glutamate + ATP = 7,8-dihydrofolate + ADP + phosphate + H(+) [RHEA:23584]
  10-formyltetrahydrofolyl-(gamma-L-Glu)(n) + L-glutamate + ATP = 10-formyltetrahydrofolyl-(gamma-L-Glu)(n+1) + ADP + phosphate + H(+) [RHEA:51904]
  (6R)-5,10-methylenetetrahydrofolyl-(gamma-L-Glu)(n) + L-glutamate + ATP = (6R)-5,10-methylenetetrahydrofolyl-(gamma-L-Glu)(n+1) + ADP + phosphate + H(+) [RHEA:51912]

Not placed at a step:
Other members. Genes: folK (CK240_14005, A0A2A2GFF0)
